A KEGG organism pathway
Organism: Solanum stenotomum (Eukaryotes > Plants > Eudicots > Nightshade family)
Derived from the reference map by orthology, which does not show that the pathway is active here.

Reaction sequence 1:
1. 1D-myo-Inositol 1,3,4-trisphosphate => 1D-myo-Inositol 1,3,4,6-tetrakisphosphate. ATP + 1D-myo-Inositol 1,3,4-trisphosphate <=> ADP + 1D-myo-Inositol 1,3,4,6-tetrakisphosphate (R03429, EC 2.7.1.159). Catalysed by inositol-1,3,4-trisphosphate 5/6-kinase / inositol-tetrakisphosphate 1-kinase: 125842526, 125857036, 125858470, 125859747, 125861713, 125875131, 125878383; inositol-1,3,4-trisphosphate 5/6-kinase: 125878189.
2. 1D-myo-Inositol 1,3,4,6-tetrakisphosphate => 1D-myo-Inositol 1,3,4,5,6-pentakisphosphate. ATP + 1D-myo-Inositol 1,3,4,6-tetrakisphosphate <=> ADP + 1D-myo-Inositol 1,3,4,5,6-pentakisphosphate (R03478, EC 2.7.1.140). Catalysed by inositol-polyphosphate multikinase: 125860869, 125862307.
3. 1D-myo-Inositol 1,3,4,5,6-pentakisphosphate => Phytic acid. Phytic acid + ADP <=> 1D-myo-Inositol 1,3,4,5,6-pentakisphosphate + ATP (R05202, EC 2.7.1.158). Catalysed by inositol-pentakisphosphate 2-kinase: 125855047, 125877433.

Reaction sequence 2 (genes listed for only part of it):
1. 1-Phosphatidyl-D-myo-inositol => 1-Phosphatidyl-1D-myo-inositol 4-phosphate. ATP + 1-Phosphatidyl-D-myo-inositol <=> ADP + 1-Phosphatidyl-1D-myo-inositol 4-phosphate (R03361, EC 2.7.1.67). Catalysed by phosphatidylinositol 4-kinase A: 125844205; phosphatidylinositol 4-kinase B: 125843536.
2. 1-Phosphatidyl-1D-myo-inositol 4-phosphate => 1-Phosphatidyl-D-myo-inositol 4,5-bisphosphate. ATP + 1-Phosphatidyl-1D-myo-inositol 4-phosphate <=> ADP + 1-Phosphatidyl-D-myo-inositol 4,5-bisphosphate (R03469, EC 2.7.1.68). Catalysed by 1-phosphatidylinositol-4-phosphate 5-kinase: 125844897, 125856136, 125861769, 125863620, 125865083, 125866332, 125866443, 125871839, 125877200.
3. 1-Phosphatidyl-D-myo-inositol 4,5-bisphosphate => D-myo-Inositol 1,4,5-trisphosphate. 1-Phosphatidyl-D-myo-inositol 4,5-bisphosphate + H2O <=> D-myo-Inositol 1,4,5-trisphosphate + 1,2-Diacyl-sn-glycerol (R03435, EC 3.1.4.11). Catalysed by phosphatidylinositol phospholipase C, delta: 125860657, 125866159, 125866791, 125872916, 125872917, 125872935, 125873159.
4. D-myo-Inositol 1,4,5-trisphosphate => 1D-myo-Inositol 1,3,4,5-tetrakisphosphate. Reaction R03433. No gene is listed for this step.

Further reactions:
1D-myo-Inositol 1,3,4,5-tetrakisphosphate => 1D-myo-Inositol 1,3,4-trisphosphate. 1D-myo-Inositol 1,3,4,5-tetrakisphosphate + H2O <=> 1D-myo-Inositol 1,3,4-trisphosphate + Orthophosphate (R03430, EC 3.1.3.56). Catalysed by type I inositol polyphosphate 5-phosphatase IP5P1/2: 125841577, 125842324.
1D-myo-Inositol 1,3,4-trisphosphate => D-myo-Inositol 3,4-bisphosphate. 1D-myo-Inositol 1,3,4-trisphosphate + H2O <=> D-myo-Inositol 3,4-bisphosphate + Orthophosphate (R03427, EC 3.1.3.57). Catalysed by 3'(2'), 5'-bisphosphate nucleotidase / inositol polyphosphate 1-phosphatase: 125867095.
1D-myo-Inositol 3-phosphate => myo-Inositol. 1D-myo-Inositol 3-phosphate + H2O <=> myo-Inositol + Orthophosphate (R01187, EC 3.1.3.25). Catalysed by myo-inositol-1(or 4)-monophosphatase: 125849410; inositol-phosphate phosphatase / L-galactose 1-phosphate phosphatase: 125844882, 125856926, 125860054; inositol-phosphate phosphatase / L-galactose 1-phosphate phosphatase / histidinol-phosphatase: 125856179, 125873217.
1-Phosphatidyl-D-myo-inositol => Inositol 1-phosphate. 1-Phosphatidyl-D-myo-inositol + H2O <=> Inositol 1-phosphate + 1,2-Diacyl-sn-glycerol (R03332, EC 3.1.4.11, 3.1.4.3). Catalysed by phospholipase C: 125849271, 125857578, 125871253; phosphatidylinositol phospholipase C, delta: 125860657, 125866159, 125866791, 125872916, 125872917, 125872935, 125873159.
Inositol 1-phosphate => myo-Inositol. Inositol 1-phosphate + H2O <=> myo-Inositol + Orthophosphate (R01185, EC 3.1.3.25). Catalysed by myo-inositol-1(or 4)-monophosphatase: 125849410; inositol-phosphate phosphatase / L-galactose 1-phosphate phosphatase: 125844882, 125856926, 125860054; inositol-phosphate phosphatase / L-galactose 1-phosphate phosphatase / histidinol-phosphatase: 125856179, 125873217.
3-Oxopropanoate => Acetyl-CoA. 3-Oxopropanoate + CoA + NAD+ <=> Acetyl-CoA + CO2 + NADH + H+ (R00705, EC 1.2.1.18, 1.2.1.27). Catalysed by malonate-semialdehyde dehydrogenase (acetylating) / methylmalonate-semialdehyde dehydrogenase: 125876757.
3-Oxopropanoate => Acetyl-CoA. 3-Oxopropanoate + CoA + NADP+ <=> Acetyl-CoA + CO2 + NADPH + H+ (R00706, EC 1.2.1.18). Catalysed by malonate-semialdehyde dehydrogenase (acetylating) / methylmalonate-semialdehyde dehydrogenase: 125876757.
Glycerone phosphate => D-Glyceraldehyde 3-phosphate. D-Glyceraldehyde 3-phosphate <=> Glycerone phosphate (R01015, EC 5.3.1.1). Catalysed by triosephosphate isomerase (TIM): 125852208, 125854646, 125864354, 125875242.
myo-Inositol => D-Glucuronate. myo-Inositol + Oxygen <=> D-Glucuronate + H2O (R01184, EC 1.13.99.1). Catalysed by inositol oxygenase: 125851631, 125861925, 125863279, 125865912, 125873121.
myo-Inositol => 1-Phosphatidyl-D-myo-inositol. CDP-diacylglycerol + myo-Inositol <=> CMP + 1-Phosphatidyl-D-myo-inositol (R01802, EC 2.7.8.11). Catalysed by CDP-diacylglycerol--inositol 3-phosphatidyltransferase: 125877902.
1-Phosphatidyl-D-myo-inositol => 1-Phosphatidyl-1D-myo-inositol 3-phosphate. ATP + 1-Phosphatidyl-D-myo-inositol <=> ADP + 1-Phosphatidyl-1D-myo-inositol 3-phosphate (R03362, EC 2.7.1.137). Catalysed by phosphatidylinositol 3-kinase: 125854906.
1-Phosphatidyl-1D-myo-inositol 3-phosphate => 1-Phosphatidyl-D-myo-inositol. 1-Phosphatidyl-1D-myo-inositol 3-phosphate + H2O <=> 1-Phosphatidyl-D-myo-inositol + Orthophosphate (R03363, EC 3.1.3.67). Catalysed by phosphatidylinositol-3,4,5-trisphosphate 3-phosphatase and dual-specificity protein phosphatase PTEN: 125848225, 125859555, 125865599.
Phosphatidylinositol-3,4,5-trisphosphate => 1-Phosphatidyl-D-myo-inositol 4,5-bisphosphate. Phosphatidylinositol-3,4,5-trisphosphate + H2O <=> 1-Phosphatidyl-D-myo-inositol 4,5-bisphosphate + Orthophosphate (R04513, EC 3.1.3.67). Catalysed by phosphatidylinositol-3,4,5-trisphosphate 3-phosphatase and dual-specificity protein phosphatase PTEN: 125848225, 125859555, 125865599.
1-Phosphatidyl-1D-myo-inositol 3-phosphate => 1-Phosphatidyl-1D-myo-inositol 3,5-bisphosphate. ATP + 1-Phosphatidyl-1D-myo-inositol 3-phosphate <=> ADP + 1-Phosphatidyl-1D-myo-inositol 3,5-bisphosphate (R05802, EC 2.7.1.150). Catalysed by 1-phosphatidylinositol-3-phosphate 5-kinase: 125843573, 125857174, 125860970, 125861807, 125869397, 125872039, 125877829.
1-Phosphatidyl-1D-myo-inositol 3,5-bisphosphate => 1-Phosphatidyl-1D-myo-inositol 5-phosphate. 1-Phosphatidyl-1D-myo-inositol 3,5-bisphosphate + H2O <=> 1-Phosphatidyl-1D-myo-inositol 5-phosphate + Orthophosphate (R10928, EC 3.1.3.95). Catalysed by myotubularin-related protein 1/2: 125844025.
1-Phosphatidyl-1D-myo-inositol 3,5-bisphosphate => 1-Phosphatidyl-1D-myo-inositol 3-phosphate. 1-Phosphatidyl-1D-myo-inositol 3,5-bisphosphate + H2O <=> 1-Phosphatidyl-1D-myo-inositol 3-phosphate + Orthophosphate (R12124, EC 3.1.3.-). Catalysed by phosphatidylinositol 3,5-bisphosphate 5-phosphatase: 125843987, 125857469, 125861953, 125875522.
1-Phosphatidyl-1D-myo-inositol 4-phosphate => 1-Phosphatidyl-D-myo-inositol. 1-Phosphatidyl-1D-myo-inositol 4-phosphate + H2O <=> 1-Phosphatidyl-D-myo-inositol + Orthophosphate (R11680, EC 3.1.3.-). Catalysed by phosphatidylinositol 4-phosphatase: 125846789, 125849309, 125865029.
myo-Inositol => 1D-myo-Inositol 3-phosphate. ATP + myo-Inositol <=> ADP + 1D-myo-Inositol 3-phosphate (R07279, EC 2.7.1.64). Catalysed by 1D-myo-inositol 3-kinase: 125874487.
D-myo-Inositol 1,4,5-trisphosphate => 1D-myo-Inositol 1,4-bisphosphate. D-myo-Inositol 1,4,5-trisphosphate + H2O <=> 1D-myo-Inositol 1,4-bisphosphate + Orthophosphate (R03394, EC 3.1.3.56). Catalysed by type I inositol polyphosphate 5-phosphatase IP5P1/2: 125841577, 125842324.
1D-myo-Inositol 1,4-bisphosphate => myo-Inositol 4-phosphate. 1D-myo-Inositol 1,4-bisphosphate + H2O <=> myo-Inositol 4-phosphate + Orthophosphate (R03393, EC 3.1.3.57). Catalysed by 3'(2'), 5'-bisphosphate nucleotidase / inositol polyphosphate 1-phosphatase: 125867095.
myo-Inositol 4-phosphate => myo-Inositol. myo-Inositol 4-phosphate + H2O <=> myo-Inositol + Orthophosphate (R01186, EC 3.1.3.25). Catalysed by myo-inositol-1(or 4)-monophosphatase: 125849410; inositol-phosphate phosphatase / L-galactose 1-phosphate phosphatase: 125844882, 125856926, 125860054; inositol-phosphate phosphatase / L-galactose 1-phosphate phosphatase / histidinol-phosphatase: 125856179, 125873217.
D-myo-Inositol 1,4,5-trisphosphate => 1D-myo-Inositol 1,4,5,6-tetrakisphosphate. ATP + D-myo-Inositol 1,4,5-trisphosphate <=> ADP + 1D-myo-Inositol 1,4,5,6-tetrakisphosphate (R05800, EC 2.7.1.151). Catalysed by inositol-polyphosphate multikinase: 125860869, 125862307.
1D-myo-Inositol 1,4,5,6-tetrakisphosphate => 1D-myo-Inositol 1,3,4,5,6-pentakisphosphate. ATP + 1D-myo-Inositol 1,4,5,6-tetrakisphosphate <=> ADP + 1D-myo-Inositol 1,3,4,5,6-pentakisphosphate (R05801, EC 2.7.1.151). Catalysed by inositol-polyphosphate multikinase: 125860869, 125862307.
1D-myo-Inositol 1,3,4,5-tetrakisphosphate => D-myo-Inositol 1,4,5-trisphosphate. 1D-myo-Inositol 1,3,4,5-tetrakisphosphate + H2O <=> D-myo-Inositol 1,4,5-trisphosphate + Orthophosphate (R03434, EC 3.1.3.62). Catalysed by multiple inositol-polyphosphate phosphatase / 2,3-bisphosphoglycerate 3-phosphatase: 125868245, 125874746.
1D-myo-Inositol 1,3,4-trisphosphate => 1D-myo-Inositol 1,3,4,5-tetrakisphosphate. ATP + 1D-myo-Inositol 1,3,4-trisphosphate <=> ADP + 1D-myo-Inositol 1,3,4,5-tetrakisphosphate (R03428, EC 2.7.1.159). Catalysed by inositol-1,3,4-trisphosphate 5/6-kinase / inositol-tetrakisphosphate 1-kinase: 125842526, 125857036, 125858470, 125859747, 125861713, 125875131, 125878383; inositol-1,3,4-trisphosphate 5/6-kinase: 125878189.
Phytic acid => 1-Diphosinositol pentakisphosphate. ATP + Phytic acid <=> ADP + 1-Diphosinositol pentakisphosphate (R05799, EC 2.7.4.24). Catalysed by inositol-hexakisphosphate/diphosphoinositol-pentakisphosphate 1-kinase: 125846556, 125860573.
5-PP-InsP5 => 1D-myo-Inositol 1,5-bis(diphosphate) 2,3,4,6-tetrakisphosphate. ATP + 5-PP-InsP5 <=> ADP + 1D-myo-Inositol 1,5-bis(diphosphate) 2,3,4,6-tetrakisphosphate (R08964, EC 2.7.4.24). Catalysed by inositol-hexakisphosphate/diphosphoinositol-pentakisphosphate 1-kinase: 125846556, 125860573.
1D-myo-Inositol 3,4,5,6-tetrakisphosphate <=> 1D-myo-Inositol 1,3,4,5,6-pentakisphosphate. ATP + 1D-myo-Inositol 3,4,5,6-tetrakisphosphate <=> ADP + 1D-myo-Inositol 1,3,4,5,6-pentakisphosphate (R03479, EC 2.7.1.134). Catalysed by inositol-1,3,4-trisphosphate 5/6-kinase / inositol-tetrakisphosphate 1-kinase: 125842526, 125857036, 125858470, 125859747, 125861713, 125875131, 125878383.
D-Glucose 6-phosphate <=> 1D-myo-Inositol 3-phosphate (R07324, EC 5.5.1.4). Catalysed by myo-inositol-1-phosphate synthase: 125855222, 125867059.

Compounds on the reference map, across all species:
Acetyl-CoA; D-Glucose 6-phosphate; Glycerone phosphate; D-Glyceraldehyde 3-phosphate; myo-Inositol; D-Glucuronate; 3-Oxopropanoate; D-Tagaturonate; 1,2-Diacyl-sn-glycerol; 2,4,6/3,5-Pentahydroxycyclohexanone; Inositol 1-phosphate; 1-Phosphatidyl-D-myo-inositol; Phytic acid; 1D-myo-Inositol 1,4-bisphosphate; 1D-myo-Inositol 1,3,4-trisphosphate; D-myo-Inositol 1,4,5-trisphosphate; 1D-myo-Inositol 1,3,4,5-tetrakisphosphate; 1-Phosphatidyl-1D-myo-inositol 4-phosphate; 1D-myo-Inositol 1,3,4,5,6-pentakisphosphate; myo-Inositol 4-phosphate; D-Bornesitol; L-Bornesitol; 1D-myo-Inositol 3-phosphate; D-myo-Inositol 1,3-bisphosphate; D-myo-Inositol 3,4-bisphosphate; 3D-3,5/4-Trihydroxycyclohexane-1,2-dione; 1D-myo-Inositol 1,3,4,6-tetrakisphosphate; 1D-myo-Inositol 3,4,5,6-tetrakisphosphate; 1-Phosphatidyl-1D-myo-inositol 3-phosphate; D-myo-Inositol 1,2,4,5,6-pentakisphosphate; Inositol 1,2,3,5,6-pentakisphosphate; 1-Phosphatidyl-D-myo-inositol 4,5-bisphosphate; Phosphatidylinositol-3,4,5-trisphosphate; scyllo-Inositol; 2-Deoxy-5-keto-D-gluconic acid; 2-Deoxy-5-keto-D-gluconic acid 6-phosphate; 1-Diphosinositol pentakisphosphate; 5-PP-InsP5; 1-Phosphatidyl-1D-myo-inositol 3,4-bisphosphate; 1D-myo-Inositol 1,4,5,6-tetrakisphosphate; 1-Phosphatidyl-1D-myo-inositol 3,5-bisphosphate; 1-Phosphatidyl-1D-myo-inositol 5-phosphate; 5-Deoxy-D-glucuronate; CDP-1L-myo-inositol; Bis(1L-myo-inositol)-3,1'-phosphate 1-phosphate; 1D-chiro-Inositol; 1-Keto-D-chiro-inositol; 1D-myo-Inositol 1,5-bis(diphosphate) 2,3,4,6-tetrakisphosphate; 3-Dehydro-scyllo-inosose; 5-Dehydro-L-gluconate

The pathway described above: Inositol phosphate metabolism - Solanum stenotomum
KEGG pathway sstn00562
Class: Metabolism > Carbohydrate metabolism

Modules complete in this genome:
Inositol phosphate metabolism, Ins(1,3,4)P3 => phytate (M00132)
UDP-GlcA biosynthesis, myo-inositol => GlcA => UDP-GlcA (M00994)

Related pathways:
Glycolysis / Gluconeogenesis; Citrate cycle (TCA cycle); Pentose and glucuronate interconversions; Glycerophospholipid metabolism
